RAF activation

Organism: Danio rerio
Source: Reactome R-DRE-5673000

Inferred computationally, by protein orthology, from the curated human pathway; names of forms and residue numbers follow that pathway's proteins.

Evidence (PubMed): 11296228, 11296227, 17555829, 11782426, 20141835, 11821947, 15710605, 21779496, 12068308, 16364920, 2993863, 24937142, 23993095, 11447113, 11579234, 11950876, 9689060, 12865432

Parent pathway: RAF/MAP kinase cascade

Steps, following the curated links (steps without a link are placed after those that make their inputs):

1. Inactive RAFs bind YWHAB
inactive RAFs + YWHAB dimer → inactive RAFs:YWHAB dimer
Location: cytosol
Where:
  inactive RAFs = any of p-S259,S621-RAF1 (raf1a), p-S214,S582 ARAF (araf), p-S365,S446,S729 BRAF (braf)
  p-S259,S621-RAF1 (raf1a): with O-phospho-L-serine at 259, O-phospho-L-serine at 621
  p-S214,S582 ARAF (araf): with O-phospho-L-serine at 214, O-phospho-L-serine at 582
  p-S365,S446,S729 BRAF (braf): with O-phospho-L-serine at 365, O-phospho-L-serine at 446, O-phospho-L-serine at 729
  YWHAB dimer = complex of 2 Homologues of YWHAB
  Homologues of YWHAB = any of ywhaba, ywhabb
  inactive RAFs:YWHAB dimer = complex of inactive RAFs, YWHAB dimer
Evidence (PubMed): 20820846, 12551923, 15711535, 9689060, 15710605, 19049963, 12932319, 11494123
Next: step 2

2. MRAS:SHOC2:PPP1CC dephosphorylates inactive RAFs
inactive RAFs:YWHAB dimer + H2O → Pi + dephosphorylated inactive RAFS:YWHAB dimer
Location: cytosol
Enzyme or catalyst: S-GCC MRAS:GTP:SHOC2:PP1 [plasma membrane], protein serine/threonine phosphatase activity (active unit: PPP1CB, PPP1CB) (EC 3.1.3.16)
Where:
  dephosphorylated inactive RAFS:YWHAB dimer = complex of dephosphorylated inactive RAFs, YWHAB dimer
  dephosphorylated inactive RAFs = any of p-S446,S729-BRAF (braf), p-S582 ARAF (araf), p-S621-RAF1 (raf1a)
  p-S446,S729-BRAF (braf): with O-phospho-L-serine at 446, O-phospho-L-serine at 729
  p-S582 ARAF (araf): with O-phospho-L-serine at 582
  p-S621-RAF1 (raf1a): with O-phospho-L-serine at 621
  S-GCC MRAS:GTP:SHOC2:PP1 = complex of SHOC2, PPP1CB, PPP1CB, S-GCC MRAS:GTP
  PPP1CB, PPP1CB = any of ppp1cbl, PPP1CC
  S-GCC MRAS:GTP = complex of S-GGC MRAS, GTP
  S-GGC MRAS: with S-geranylgeranyl-L-cysteine at 205
Evidence (PubMed): 24211266, 28289718, 25907612, 16630891, 14530258, 21779496, 12932319, 28666118, 27264673, 19684605, 24347342, 16041367, 11756411, 16294014

3. YWHAB dimer dissociates from dephosphorylated RAF
dephosphorylated inactive RAFS:YWHAB dimer → dephosphorylated inactive RAFs + YWHAB dimer
Location: cytosol
Evidence (PubMed): 12932339, 24347342, 21779496, 12932319, 8637718, 16041367, 16294014, 11494123

4. "Activator" RAF:YWHAB dimer binds RAS:GTP
p21 RAS:GTP [plasma membrane] + 'activator' RAF:YWHAB dimer [cytosol] → p21 RAS:GTP:'activator' RAF:YWHAB dimer [plasma membrane]
Where:
  p21 RAS:GTP = complex of mature p21 RAS, GTP
  mature p21 RAS = any of S-Farn-Me-PalmS KRAS4A, S-Farn-Me PalmS NRAS (nras), S-Farn-Me-2xPalmS HRAS (hrasb)
  S-Farn-Me-PalmS KRAS4A: with S-farnesyl-L-cysteine methyl ester at 186, S-palmitoyl-L-cysteine at 180
  S-Farn-Me PalmS NRAS (nras): with S-farnesyl-L-cysteine methyl ester at 186, S-palmitoyl-L-cysteine at 181
  S-Farn-Me-2xPalmS HRAS (hrasb): with S-farnesyl-L-cysteine methyl ester at 186, S-palmitoyl-L-cysteine at 181, S-palmitoyl-L-cysteine at 184
  'activator' RAF:YWHAB dimer = complex of 'activator' RAFs, YWHAB dimer
  'activator' RAFs = any of p-S446,S729-BRAF (braf), p-S299,S302,T452,T455,S582 ARAF (araf), p-S338,Y341,T491,S494,S621 RAF1 (raf1a), p-S446,T599,S602,S729 BRAF (braf)
  p-S299,S302,T452,T455,S582 ARAF (araf): with O-phospho-L-serine at 582, O-phospho-L-serine at 299, O4'-phospho-L-tyrosine at 302, O-phospho-L-threonine at 452, O-phospho-L-threonine at 455
  p-S338,Y341,T491,S494,S621 RAF1 (raf1a): with O-phospho-L-serine at 621, O4'-phospho-L-tyrosine at 341, O-phospho-L-serine at 338, O-phospho-L-threonine at 491, O-phospho-L-serine at 494
  p-S446,T599,S602,S729 BRAF (braf): with O-phospho-L-serine at 446, O-phospho-L-serine at 729, O-phospho-L-threonine at 599, O-phospho-L-serine at 602
  p21 RAS:GTP:'activator' RAF:YWHAB dimer = complex of p21 RAS:GTP, 'activator' RAF:YWHAB dimer
Evidence (PubMed): 12932339, 7744815, 21441910, 11325826, 9020159, 16364920, 12932319, 24937142, 23993095, 15035987, 24347342, 10205168, 16041367, 16294014
Follows, from another pathway: RAS GEFs promote RAS nucleotide exchange (in RAF/MAP kinase cascade); SOS1-mediated nucleotide exchange of RAS downstream of FLT3 (in FLT3 Signaling)
Next: step 5

5. RAS:GTP:'activator' RAF homo/heterodimerizes with other RAF monomers
p21 RAS:GTP:'activator' RAF:YWHAB dimer [plasma membrane] + dephosphorylated inactive RAFs [cytosol] → p21 RAS:GTP:homo/heterodimerized RAF complex [plasma membrane]
Where:
  p21 RAS:GTP:homo/heterodimerized RAF complex = complex of p21 RAS:GTP:'activator' RAF:YWHAB dimer, dephosphorylated inactive RAFs
Evidence (PubMed): 15258589, 11325826, 19727074, 15467451, 16364920, 23993095, 24937142, 16508002, 23360980, 16537381
Next: step 6, step 7

6. Phosphorylation of RAF
p21 RAS:GTP:homo/heterodimerized RAF complex [plasma membrane] + 4 ATP [cytosol] → p21 RAS:GTP:activated RAF homo/heterodimer complexes [plasma membrane] + 4 ADP [cytosol]
Enzyme or catalyst: RAF activating kinases [cytosol], protein serine/threonine/tyrosine kinase activity (EC 2.7.12.1)
Where:
  p21 RAS:GTP:activated RAF homo/heterodimer complexes = complex of p21 RAS:GTP:'activator' RAFs:YWHAB dimer, activated RAF/KSR1
  p21 RAS:GTP:'activator' RAFs:YWHAB dimer = complex of p21 RAS:GTP, 'activator' RAFs, YWHAB dimer
  activated RAF/KSR1 = any of p-S338,Y341,T491,S494,S621 RAF1 (raf1a), p-S446,T599,S602,S729 BRAF (braf), p-S299,S302,T452,T455,S582 ARAF (araf)
  RAF activating kinases = any of p-S299,S302,T452,T455,S582 ARAF (araf), p-S338,Y341,T491,S494,S621 RAF1 (raf1a), p-S446,T599,S602,S729 BRAF (braf), phospho-MyrG-p-Y419-SRC (src), JAK2 (jak2b), p-2S MAP2K homo/heterodimers
  phospho-MyrG-p-Y419-SRC (src): with N-myristoylglycine at 2, O4'-phospho-L-tyrosine at 419
  p-2S MAP2K homo/heterodimers = any of p-2S MAP2K1:p-2S MAPK2K2 heterodimer, p-S218,S222 MAP2K1 dimer, p-S222,S226 MAP2K2 dimer
  p-2S MAP2K1:p-2S MAPK2K2 heterodimer = complex of p-S218,S222-MAP2K1 (map2k1), p-S222,S226-MAP2K2 (map2k2a)
  p-S218,S222-MAP2K1 (map2k1): with O-phospho-L-serine at 218, O-phospho-L-serine at 222
  p-S222,S226-MAP2K2 (map2k2a): with O-phospho-L-serine at 222, O-phospho-L-serine at 226
  p-S218,S222 MAP2K1 dimer = complex of 2 p-S218,S222-MAP2K1 (map2k1)
  p-S222,S226 MAP2K2 dimer = complex of 2 p-S222,S226-MAP2K2 (map2k2a)
Evidence (PubMed): 9234708, 12551923, 9020159, 19158341, 16093354, 15710605, 21779496, 18662992, 23993095, 9823899, 18294816, 7542586, 15899852, 12244094, 20820846, 11032810, 22592532, 8876196, 17097642, 10205168, 10712905

7. Raf dimer inhibitors bind RAF heterodimers
p21 RAS:GTP:homo/heterodimerized RAF complex [plasma membrane] + RAF dimer inhibitors [cytosol] → p21RAS:GTP:homo/heterodimerized RAF complex:RAF dimer inhibitors [plasma membrane]
Where:
  RAF dimer inhibitors = any of TAK-580, TAK-632, LY3009120
  TAK-580 = TAK-580 [Guide to Pharmacology:9977]
  TAK-632 = TAK-632 [Guide to Pharmacology:10387]
  LY3009120 = LY3009120 [Guide to Pharmacology:8943]
  p21RAS:GTP:homo/heterodimerized RAF complex:RAF dimer inhibitors = complex of p21 RAS:GTP:homo/heterodimerized RAF complex, RAF dimer inhibitors
Evidence (PubMed): 27999210, 26343583, 28984291, 24121489, 28082416, 25965804, 23906342, 29461827

Members (16): E7F5A7, araf, braf, hrasb, jak2b, kras, map2k1, map2k2a, nras, ppp1cbl, ppp1cc, raf1a, shoc2, src, ywhaba, ywhabb